EMBL GEMs Pseudoruegeria aquimaris CECT 7680: Aromatic Compounds Degradation, B Ketoadipate pathway
Organism: Pseudoruegeria aquimaris CECT 7680
5 reactions and 4 genes.
The model file names no subsystems; reactions are grouped by the subsystem or pathway that their identifiers have in BiGG, VMH, KEGG or MetaCyc, so a group may be only a fragment of its pathway.

reaction | equation | compartment | EC | gene rule | PMID
Catechol 1,2-dioxygenase; | O2 + Catechol => 2 H+ + Cis,cis-Muconate | cytosol | 1.13.11.1 | WP_085869148.1 | -
Muconate cycloisomerase | H+ + Cis,cis-Muconate <=> Mucolactone | cytosol | 5.5.1.1 | WP_085868332.1 or WP_085868958.1 | -
Mucolactone isomerase | Mucolactone <=> 5-Oxo-4,5-dihydrofuran-2-acetate | cytosol | 5.3.3.4 | - | -
3-oxoadipate enol-lactone hydrolase | H2O + 5-Oxo-4,5-dihydrofuran-2-acetate => H+ + 3-Oxoadipate | cytosol | 3.1.1.24 | WP_085868555.1 | -
3-oxoadipate CoA-transferase | Succinyl-CoA + 3-Oxoadipate => 3-Oxoadipyl-CoA + Succinate | cytosol | 2.8.3.6 | - | -

Genes: WP_085869148.1, WP_085868332.1, WP_085868958.1, WP_085868555.1